AGORA2 Parasutterella excrementihominis YIT 11859: Glycine, serine, alanine, and threonine metabolism
Organism: Parasutterella excrementihominis YIT 11859
14 reactions and 17 genes.
Reactions are grouped by the subsystem they have in other AGORA2 strains.

1. aspartate kinase, irreversible (ASPKi)
   L-aspartate + ATP => 4-Phospho-L-aspartate + ADP  (cytoplasm)
   Genes: 762966.3.871.peg

2. aspartate-semialdehyde dehydrogenase (ASAD), EC 1.2.1.11
   L-Aspartate 4-semialdehyde + NADP+ + phosphate <=> 4-Phospho-L-aspartate + H+ + NADPH  (cytoplasm)
   Genes: 762966.3.2035_2.peg

3. choline dehydrogenase (CHOLD), EC 1.1.1.-, 1.1.1.1
   Choline + NAD+ => betaine aldehyde + H+ + NADH  (cytoplasm)
   Genes: g.3277.peg.2377

4. glycine cleavage complex (GCCb), EC 2.1.2.10
   S-Aminomethyldihydrolipoylprotein + 5,6,7,8-Tetrahydrofolate => Dihydrolipolprotein + 5,10-Methylenetetrahydrofolate + Ammonium  (cytoplasm)
   Genes: g.3277.peg.1186

5. Glycine Hydroxymethyltransferase, Reversible (GHMT2r), EC 2.1.2.1
   L-serine + 5,6,7,8-Tetrahydrofolate <=> Glycine + H2O + 5,10-Methylenetetrahydrofolate  (cytoplasm)
   Genes: 762966.3.2185.peg

6. Threonine Aldolase (THRAr), EC 4.1.2.5
   L-threonine <=> Acetaldehyde + Glycine  (cytoplasm)
   Genes: 762966.3.740.peg or 762966.3.785.peg

7. homoserine dehydrogenase (NADH) (HSDx), EC 1.1.1.3
   L-homoserine + NAD+ <=> L-Aspartate 4-semialdehyde + H+ + NADH  (cytoplasm)
   Genes: 762966.3.1748.peg

8. homoserine dehydrogenase (NADPH) (HSDy), EC 1.1.1.3
   L-homoserine + NADP+ <=> L-Aspartate 4-semialdehyde + H+ + NADPH  (cytoplasm)
   Genes: 762966.3.1748.peg

9. homoserine kinase (HSK), EC 2.7.1.39
   ATP + L-homoserine => ADP + H+ + O-phosphonato-L-homoserine(2-)  (cytoplasm)
   Genes: 762966.3.1604_6.peg

10. Threonine Synthase (THRS), EC 4.2.3.1
   H2O + O-phosphonato-L-homoserine(2-) => phosphate + L-threonine  (cytoplasm)
   Genes: 762966.3.1148.peg or 762966.3.1747.peg

11. L-Threonine Deaminase (THRD_L), EC 4.3.1.19
   L-threonine => 2-Oxobutanoate + Ammonium  (cytoplasm)
   Genes: 762966.3.2405_1.peg or 762966.3.319_3.peg

12. 3-Phospho-D-glycerateNAD+ 2-oxidoreductase (PGCDr), EC 1.1.1.95
   3-Phospho-D-glycerate + NAD+ <=> 3-phosphonatooxypyruvate(3-) + H+ + NADH  (cytoplasm)
   Genes: 762966.3.2220.peg

13. Phosphoserine Transaminase (PSERT), EC 2.6.1.52
   3-phosphonatooxypyruvate(3-) + L-glutamate => 2-Oxoglutarate + O-Phospho-L-serine  (cytoplasm)
   Genes: 762966.3.248_2.peg

14. Phosphoserine Phosphatase (L-Serine) (PSP_L), EC 3.1.3.3
   H2O + O-Phospho-L-serine => phosphate + L-serine  (cytoplasm)
   Genes: 762966.3.644_4.peg or 762966.3.866_4.peg